A KEGG organism pathway
Organism: Brucella ovis (Prokaryotes > Bacteria > Alphaproteobacteria > Brucella)
The steps and any description are KEGG's general ones. This genome's genes are matched to them by orthology.

Reaction sequence 1:
(1) Pyruvate => (S)-2-Acetolactate. (S)-2-Acetolactate + CO2 <=> 2 Pyruvate (R00226, EC 2.2.1.6). Catalysed by acetolactate synthase I/II/III large subunit: ilvB (BOV_1346); acetolactate synthase I/III small subunit: ilvN (BOV_1345).
(2) (S)-2-Acetolactate <=> 3-Hydroxy-3-methyl-2-oxobutanoic acid (R05071, EC 1.1.1.86). Catalysed by ketol-acid reductoisomerase: ilvC (BOV_1337).
(3) 3-Hydroxy-3-methyl-2-oxobutanoic acid <=> (R)-2,3-Dihydroxy-3-methylbutanoate. (R)-2,3-Dihydroxy-3-methylbutanoate + NADP+ <=> 3-Hydroxy-3-methyl-2-oxobutanoic acid + NADPH + H+ (R04440, EC 1.1.1.86). Catalysed by ketol-acid reductoisomerase: ilvC.
  Alternative to steps 2-3: (S)-2-Acetolactate => (R)-2,3-Dihydroxy-3-methylbutanoate. (R)-2,3-Dihydroxy-3-methylbutanoate + NADP+ <=> (S)-2-Acetolactate + NADPH + H+ (R04439, EC 1.1.1.86). Catalysed by ketol-acid reductoisomerase: ilvC.
(4) (R)-2,3-Dihydroxy-3-methylbutanoate => 3-Methyl-2-oxobutanoic acid. (R)-2,3-Dihydroxy-3-methylbutanoate <=> 3-Methyl-2-oxobutanoic acid + H2O (R04441, EC 4.2.1.9). Catalysed by dihydroxy-acid dehydratase: ilvD (BOV_0097).
(5) 3-Methyl-2-oxobutanoic acid => L-Valine. L-Valine + 2-Oxoglutarate <=> 3-Methyl-2-oxobutanoic acid + L-Glutamate (R01214, EC 2.6.1.42). Catalysed by branched-chain amino acid aminotransferase: BOV_A0626.
(6) New starting compound: 2-Oxobutanoate => (S)-2-Aceto-2-hydroxybutanoate. Pyruvate + 2-Oxobutanoate <=> (S)-2-Aceto-2-hydroxybutanoate + CO2 (R08648, EC 2.2.1.6). Catalysed by acetolactate synthase I/II/III large subunit: ilvB; acetolactate synthase I/III small subunit: ilvN.
(7) (S)-2-Aceto-2-hydroxybutanoate <=> (R)-3-Hydroxy-3-methyl-2-oxopentanoate (R05069, EC 1.1.1.86). Catalysed by ketol-acid reductoisomerase: ilvC.
(8) (R)-3-Hydroxy-3-methyl-2-oxopentanoate <=> (R)-2,3-Dihydroxy-3-methylpentanoate. (R)-2,3-Dihydroxy-3-methylpentanoate + NADP+ <=> (R)-3-Hydroxy-3-methyl-2-oxopentanoate + NADPH + H+ (R05068, EC 1.1.1.86). Catalysed by ketol-acid reductoisomerase: ilvC.
(9) (R)-2,3-Dihydroxy-3-methylpentanoate => (S)-3-Methyl-2-oxopentanoic acid. (R)-2,3-Dihydroxy-3-methylpentanoate <=> (S)-3-Methyl-2-oxopentanoic acid + H2O (R05070, EC 4.2.1.9). Catalysed by dihydroxy-acid dehydratase: ilvD.
(10) (S)-3-Methyl-2-oxopentanoic acid => L-Isoleucine. L-Isoleucine + 2-Oxoglutarate <=> (S)-3-Methyl-2-oxopentanoic acid + L-Glutamate (R02199, EC 2.6.1.42). Catalysed by branched-chain amino acid aminotransferase: BOV_A0626.

Reaction sequence 2:
(1) 3-Methyl-2-oxobutanoic acid + Acetyl-CoA => alpha-Isopropylmalate. alpha-Isopropylmalate + CoA <=> Acetyl-CoA + 3-Methyl-2-oxobutanoic acid + H2O (R01213, EC 2.3.3.13). Catalysed by 2-isopropylmalate synthase: leuA (BOV_1513), BOV_0671.
(2) alpha-Isopropylmalate <=> (2R,3S)-3-Isopropylmalate. alpha-Isopropylmalate <=> 2-Isopropylmaleate + H2O (R03968, EC 4.2.1.33). Catalysed by 3-isopropylmalate/(R)-2-methylmalate dehydratase large subunit: leuC (BOV_1834); 3-isopropylmalate/(R)-2-methylmalate dehydratase small subunit: leuD (BOV_A0827). Then: (2R,3S)-3-Isopropylmalate <=> 2-Isopropylmaleate + H2O (R04001, EC 4.2.1.33). Catalysed by 3-isopropylmalate/(R)-2-methylmalate dehydratase large subunit: leuC; 3-isopropylmalate/(R)-2-methylmalate dehydratase small subunit: leuD.
(3) (2R,3S)-3-Isopropylmalate => 4-Methyl-2-oxopentanoate. (2R,3S)-3-Isopropylmalate + NAD+ <=> (2S)-2-Isopropyl-3-oxosuccinate + NADH + H+ (R04426, EC 1.1.1.85). Catalysed by 3-isopropylmalate dehydrogenase: leuB (BOV_A0834). Then: 4-Methyl-2-oxopentanoate + CO2 <=> (2S)-2-Isopropyl-3-oxosuccinate (R01652). Non-enzymatic.

Reaction sequence 3 (genes listed for only part of it):
(1) Pyruvate => (R)-2-Methylmalate. Reaction R07399. No gene is listed for this step.
(2) (R)-2-Methylmalate => 2-Methylmaleate. (R)-2-Methylmalate <=> 2-Methylmaleate + H2O (R03896, EC 4.2.1.35). Catalysed by 3-isopropylmalate/(R)-2-methylmalate dehydratase large subunit: leuC; 3-isopropylmalate/(R)-2-methylmalate dehydratase small subunit: leuD.
(3) 2-Methylmaleate => D-erythro-3-Methylmalate. 2-Methylmaleate + H2O <=> D-erythro-3-Methylmalate (R03898, EC 4.2.1.35). Catalysed by 3-isopropylmalate/(R)-2-methylmalate dehydratase large subunit: leuC; 3-isopropylmalate/(R)-2-methylmalate dehydratase small subunit: leuD.
(4) D-erythro-3-Methylmalate => 2-Oxobutanoate. 2-Oxobutanoate + CO2 + NADH + H+ <=> D-erythro-3-Methylmalate + NAD+ (R00994, EC 1.1.1.85). Catalysed by 3-isopropylmalate dehydrogenase: leuB.

Further reactions:
  L-Leucine <=> 4-Methyl-2-oxopentanoate. L-Leucine + 2-Oxoglutarate <=> 4-Methyl-2-oxopentanoate + L-Glutamate (R01090, EC 2.6.1.42). Catalysed by branched-chain amino acid aminotransferase: BOV_A0626.

This pathway is Valine, leucine and isoleucine biosynthesis - Brucella ovis.
KEGG pathway bov00290
Class: Metabolism > Amino acid metabolism

Modules complete in this genome:
  Valine/isoleucine biosynthesis, pyruvate => valine / 2-oxobutanoate => isoleucine (M00019)
  Leucine biosynthesis, 2-oxoisovalerate => 2-oxoisocaproate (M00432)
